Phosphotransferase system (PTS) - Agrobacterium vaccinii
KEGG pathway avq02060
Organism: Agrobacterium vaccinii (Prokaryotes > Bacteria > Alphaproteobacteria > Agrobacterium)
The steps and any description are KEGG's general ones. This genome's genes are matched to them by orthology.
Class: Environmental Information Processing > Membrane transport

Interactions and regulation (reference wiring, genes placed by orthology):
* Key: -> activation, -| inhibition, => induced expression, =| repressed expression, --- binding, -+- dissociation, ..> indirect effect, -/- lost interaction, ... state change.
* HRR99_14595 [ptsH] -> HRR99_14600 [manXa] (phosphorylation)
* HRR99_14600 [manXa] is linked to D-Mannose 6-phosphate (relation type not given)
* D-Mannose is linked to HRR99_14600 [manXa] (relation type not given)
* Nitrogen is linked to ptsN (relation type not given)

Genes:
* HRR99_14595: HPr family phosphocarrier protein [K02784]
* HRR99_14600: PTS sugar transporter subunit IIA [K02793; EC 2.7.1.191]
* ptsP (HRR99_17175): phosphoenolpyruvate--protein phosphotransferase [K08484; EC 2.7.3.9]
* ptsN (HRR99_00060): PTS IIA-like nitrogen regulatory protein PtsN [K02806; EC 2.7.1.-]
